One subsystem of AGORA2 Lactococcus lactis subsp lactis Il1403, a genome-scale metabolic model of Lactococcus lactis subsp lactis Il1403, version 2.01: 55 reactions and 29 genes.
Reactions are grouped by the subsystem they have in other AGORA2 strains.

reaction | equation | compartment | EC | gene rule | PMID
2,3-Cyclic UMP 3-nucleotidohydrolase | 2,3-cyclic UMP(1-) + Water => 3-UMP(2-) + proton | cytoplasm | 3.1.4.16 | g.613.peg.1013 | -
2,3-Cyclic CMP 3-nucleotidohydrolase | 2,3-Cyclic CMP + Water => 3-cmp + proton | cytoplasm | 3.1.4.16 | g.613.peg.1013 | -
2,3-Cyclic AMP 3-nucleotidohydrolase | 2,3-Cyclic AMP + Water => 3-AMP(2-) + proton | cytoplasm | 3.1.4.16 | g.613.peg.1013 | -
2,3-Cyclic GMP 3-nucleotidohydrolase | 2,3-Cyclic GMP + Water => 3-GMP + proton | cytoplasm | 3.1.4.16 | g.613.peg.1013 | -
deoxycytidine kinase | ATP + Deoxycytidine <=> ADP + dCMP + proton | cytoplasm | 2.7.1.74 | - | -
Cytidylate Kinase (dCMP) | ATP + dCMP <=> ADP + dCDP | cytoplasm | 2.7.4.13, 2.7.4.14, 2.7.4.25 | g.613.peg.57 | -
adenylate kinase (dCTP) | AMP + dCTP <=> ADP + dCDP | cytoplasm | - | 272623.7.2236_17.peg | -
Adenylate Kinase | AMP + ATP <=> 2 ADP | cytoplasm | 2.7.4.3 | 272623.7.2236_17.peg | -
adenylate kinase (dTTP) | AMP + dTTP <=> ADP + dTDP | cytoplasm | - | 272623.7.2236_17.peg | -
adenylate kinase (Inorganic triphosphate) | AMP + triphosphate(5-) <=> ADP + Diphosphate | cytoplasm | 2.7.4.3 | g.613.peg.1857 | -
Adentylate Kinase (GTP) | AMP + GTP <=> ADP + GDP | cytoplasm | 2.7.4.10, 2.7.4.4 | 272623.7.2236_17.peg | -
Adenylate Cyclase | ATP => 3,5-cyclic AMP(1-) + Diphosphate | cytoplasm | 4.6.1.1 | g.613.peg.1411 or g.613.peg.1411 | -
Adenosine Kinase | Adenosine + ATP => ADP + AMP + proton | cytoplasm | 2.7.1.20, 2.7.1.74 | g.613.peg.2027 | -
ADPribose Diphosphatase | ADPribose + Water => AMP + 2 proton + alpha-D-Ribose 5-phosphate | cytoplasm | 3.6.1.13 | g.613.peg.1264 | -
3, 5-Bisphosphate Nucleotidase | Water + adenosine 3,5-bismonophosphate(4-) => AMP + hydrogenphosphate | cytoplasm | 3.1.3.7, 3.1.3.97 | - | -
CTP Synthase (NH3) | ATP + Ammonium + UTP => ADP + CTP + 2 proton + hydrogenphosphate | cytoplasm | 6.3.4.2 | g.613.peg.1105 or g.613.peg.888 | -
adenylate kinase (CTP) | AMP + CTP <=> ADP + CDP | cytoplasm | - | 272623.7.2236_17.peg | -
Cytidylate Kinase (CMP) | ATP + CMP <=> ADP + CDP | cytoplasm | 2.7.4.14, 2.7.4.25 | g.613.peg.57 | -
Ribonucleoside-Diphosphate Reductase (CDP) | CDP + Reduced thioredoxin => dCDP + Water + Oxidized thioredoxin | cytoplasm | 1.17.4.1 | g.613.peg.588 and g.613.peg.623 and g.613.peg.864 | -
ribonucleoside-triphosphate reductase (CTP) | CTP + Reduced thioredoxin => dCTP + Water + Oxidized thioredoxin | cytoplasm | 1.17.4.2 | g.613.peg.1932 | -
ATPcytidine 5-Phosphotransferase | ATP + Cytidine => ADP + CMP + proton | cytoplasm | 2.7.1.213, 2.7.1.48 | g.613.peg.397 | -
cytidine kinase (GTP) | Cytidine + GTP => CMP + GDP + proton | cytoplasm | 2.7.1.213, 2.7.1.48 | g.613.peg.397 | -
ITPcytidine 5-phosphotransferase | Cytidine + ITP(3-) => CMP + proton + IDP(3-) | cytoplasm | 2.7.4.14 | g.613.peg.57 | -
UTPcytidine 5-phosphotransferase | Cytidine + UTP => CMP + proton + UDP | cytoplasm | 2.7.1.48 | g.613.peg.397 | -
Deoxyadenosine Deaminase | 2-deoxyadenosine + Water + proton => Deoxyinosine + Ammonium | cytoplasm | 3.5.4.4 | g.613.peg.1628 | -
Deoxyadenosine Kinase | ATP + 2-deoxyadenosine => ADP + dAMP(2-) + proton | cytoplasm | 2.7.1.145, 2.7.1.74, 2.7.1.76 | (g.613.peg.1858 or g.613.peg.630) and (g.613.peg.1858 or g.613.peg.630) | -
ATP:AMP Phosphotransferase Ec:2.7.4.11 | ATP + dAMP(2-) <=> ADP + dADP | cytoplasm | 2.7.4.11 | g.613.peg.1857 | -
adenylate kinase (dATP) | AMP + dATP <=> ADP + dADP | cytoplasm | - | 272623.7.2236_17.peg | -
guanylate kinase (GMPdATP) | dATP + GMP <=> dADP + GDP | cytoplasm | 2.7.4.8 | g.613.peg.1514 | -
Deoxyuridine Kinase (ATP:Deoxyuridine) | ATP + Deoxyuridine => ADP + dUMP + proton | cytoplasm | 2.7.1.145, 2.7.1.21 | g.613.peg.2341 | -
Thymidylate Synthase | dUMP + 5,10-Methylenetetrahydrofolate => 7,8-Dihydrofolate + dTMP | cytoplasm | 2.1.1.45 | 272623.7.1652_20.peg | -
DTMP Kinase | ATP + dTMP => ADP + dTDP | cytoplasm | 2.7.4.12, 2.7.4.13, 2.7.4.9 | g.613.peg.1453 | -
ATP:dUMP Phosphotransferase | ATP + dUMP <=> ADP + dUDP | cytoplasm | 3.2.1.18 | g.613.peg.1514 | -
adenylate kinase (dUTP) | AMP + dUTP <=> ADP + dUDP | cytoplasm | - | 272623.7.2236_17.peg | -
Deoxyuridine Phosphorylase | Deoxyuridine + hydrogenphosphate <=> 2-Deoxy-D-ribose 1-phosphate + uracil | cytoplasm | 2.4.2.1, 2.4.2.2, 2.4.2.3, 2.4.2.4 | g.613.peg.2087 or g.613.peg.948 | -
Purine-Nucleoside Phosphorylase (Adenosine) | Adenosine + hydrogenphosphate <=> Adenine + alpha-D-Ribose 1-phosphate | cytoplasm | 2.4.2.1 | g.613.peg.2087 | -
Purine-Nucleoside Phosphorylase (Xanthosine) | hydrogenphosphate + xanthosine <=> alpha-D-Ribose 1-phosphate + Xanthine | cytoplasm | 2.4.2.-, 2.4.2.1 | g.613.peg.2087 | -
Ribonucleoside-Diphosphate Reductase (ADP) | ADP + Reduced thioredoxin => dADP + Water + Oxidized thioredoxin | cytoplasm | 1.17.4.1 | g.613.peg.588 and g.613.peg.623 and g.613.peg.864 | -
Ribonucleoside-Diphosphate Reductase (GDP) | GDP + Reduced thioredoxin => dGDP + Water + Oxidized thioredoxin | cytoplasm | 1.17.4.1 | g.613.peg.588 and g.613.peg.623 and g.613.peg.864 | -
adenylate kinase (dGTP) | AMP + dGTP <=> ADP + dGDP | cytoplasm | - | 272623.7.2236_17.peg | -
Deoxyguanylate Kinase (dGMP:ATP) | ATP + dGMP <=> ADP + dGDP | cytoplasm | 2.7.4.12, 2.7.4.13, 2.7.4.8 | g.613.peg.1514 or g.613.peg.1514 | -
Ribonucleoside-Diphosphate Reductase (UDP) | Reduced thioredoxin + UDP => dUDP + Water + Oxidized thioredoxin | cytoplasm | 1.17.4.1 | g.613.peg.864 and g.613.peg.623 and g.613.peg.588 | -
ribonucleoside-triphosphate reductase (ATP) | ATP + Reduced thioredoxin => dATP + Water + Oxidized thioredoxin | cytoplasm | 1.17.4.2 | g.613.peg.1932 | -
ribonucleoside-triphosphate reductase (GTP) | GTP + Reduced thioredoxin => dGTP + Water + Oxidized thioredoxin | cytoplasm | 1.17.4.2 | g.613.peg.1932 | -
ribonucleoside-triphosphate reductase (UTP) | Reduced thioredoxin + UTP => dUTP + Water + Oxidized thioredoxin | cytoplasm | 1.17.4.2 | g.613.peg.1932 | -
Thymidine Kinase (ATP:Thymidine) | ATP + Thymidine => ADP + dTMP + proton | cytoplasm | 2.7.1.145, 2.7.1.21 | g.613.peg.2341 | -
UMP Kinase | ATP + UMP <=> ADP + UDP | cytoplasm | 2.7.4.14, 2.7.4.22, 2.7.4.4 | 272623.1.peg.2064 | -
Uridine triphosphate:AMP phosphotransferase | AMP + UTP <=> ADP + UDP | cytoplasm | 2.7.4.10 | 272623.7.2236_17.peg | -
ATP:Deoxyguanosine 5-Phosphotransferase | ATP + Deoxyguanosine => ADP + dGMP + proton | cytoplasm | 2.7.1.113 | ((g.613.peg.1858 or g.613.peg.630) and (g.613.peg.630 or g.613.peg.1858)) or g.613.peg.630 or g.613.peg.1858 | -
Guanosine Aminohydrolase | Guanosine + Water + proton <=> Ammonium + xanthosine | cytoplasm | 3.5.4.15 | g.613.peg.556 | -
Adenylosuccinate Synthase | L-aspartate + GTP + IMP => N6-(1,2-Dicarboxyethyl)-AMP + GDP + 2 proton + hydrogenphosphate | cytoplasm | 6.3.4.4 | 272623.7.2101.peg | -
Guanylate Kinase (GMP:ATP) | ATP + GMP <=> ADP + GDP | cytoplasm | 2.7.4.8 | g.613.peg.1514 or g.613.peg.1514 | -
GMP Reductase | GMP + 2 proton + Nicotinamide adenine dinucleotide phosphate - reduced => IMP + Nicotinamide adenine dinucleotide phosphate + Ammonium | cytoplasm | 1.7.1.7 | 272623.7.1224.peg | -
IMP Dehydrogenase | Water + IMP + Nicotinamide adenine dinucleotide => proton + Nicotinamide adenine dinucleotide - reduced + Xanthosine 5-phosphate | cytoplasm | 1.1.1.205 | 272623.7.1596_19.peg | -
GMP Synthase | ATP + L-glutamine + Water + Xanthosine 5-phosphate => AMP + L-glutamate + GMP + 2 proton + Diphosphate | cytoplasm | 6.3.5.2 | 272623.7.242_17.peg | -

Genes: g.613.peg.1013, 272623.7.2236_17.peg, g.613.peg.1857, g.613.peg.1411, g.613.peg.2027, g.613.peg.1264, 272623.7.2101.peg, g.613.peg.1105, g.613.peg.888, g.613.peg.397, g.613.peg.57, g.613.peg.1628, g.613.peg.1858, g.613.peg.630, g.613.peg.1514, g.613.peg.1453, g.613.peg.2341, g.613.peg.2087, g.613.peg.948, 272623.7.1224.peg, 272623.7.242_17.peg, 272623.7.1596_19.peg, g.613.peg.588, g.613.peg.623, g.613.peg.864, g.613.peg.1932, 272623.7.1652_20.peg, 272623.1.peg.2064, g.613.peg.556

Subsystem: Nucleotide interconversion